LPS lipid A biosynthesis in Deinococcus koreensis

Class: Bacterial outer membrane biogenesis. Proteins placed by automatic annotation (unreviewed entries).

Member: glucosamine-1-phosphate N-acetyltransferase (EC 2.3.1.157); UDP-N-acetylglucosamine diphosphorylase (EC 2.7.7.23). Genes: glmU (CVO96_03820, A0A2K3UVP8)
  alpha-D-glucosamine 1-phosphate + acetyl-CoA = N-acetyl-alpha-D-glucosamine 1-phosphate + CoA + H(+) [RHEA:13725]
  N-acetyl-alpha-D-glucosamine 1-phosphate + UTP + H(+) = UDP-N-acetyl-alpha-D-glucosamine + diphosphate [RHEA:13509]
